L-arginine biosynthesis in Paenirhodobacter huangdaonensis

Class: Amino-acid biosynthesis. Proteins placed by automatic annotation (unreviewed entries).

Sub-pathway: N(2)-acetyl-L-ornithine from L-glutamate
Step 1 of 4: amino-acid N-acetyltransferase (EC 2.3.1.1); glutamate N-acetyltransferase (EC 2.3.1.35). Genes: argJ (EOW66_08745, A0A443LU67)
  L-glutamate + acetyl-CoA = N-acetyl-L-glutamate + CoA + H(+) [RHEA:24292]
  N(2)-acetyl-L-ornithine + L-glutamate = N-acetyl-L-glutamate + L-ornithine [RHEA:15349]
Step 2 of 4: acetylglutamate kinase (EC 2.7.2.8). Genes: argB (EOW66_17675, A0A3S3LWN3)
  N-acetyl-L-glutamate + ATP = N-acetyl-L-glutamyl 5-phosphate + ADP [RHEA:14629]
Step 3 of 4: N-acetyl-gamma-glutamyl-phosphate reductase (EC 1.2.1.38). Genes: argC (EOW66_02970, A0A443M0R0)
  N-acetyl-L-glutamate 5-semialdehyde + phosphate + NADP(+) = N-acetyl-L-glutamyl 5-phosphate + NADPH + H(+) [RHEA:21588]
Step 4 of 4: acetylornithine transaminase (EC 2.6.1.11). Genes: argD (EOW66_07370, A0A3S3PFK9)
  N(2)-acetyl-L-ornithine + 2-oxoglutarate = N-acetyl-L-glutamate 5-semialdehyde + L-glutamate [RHEA:18049]

Sub-pathway: carbamoyl phosphate from bicarbonate
Step 1 of 1: carbamoyl-phosphate synthase (glutamine-hydrolyzing) (EC 6.3.5.5). Genes: carA (EOW66_01330, A0A3S3M2K6)
  hydrogencarbonate + L-glutamine + 2 ATP + H2O = carbamoyl phosphate + L-glutamate + 2 ADP + phosphate + 2 H(+) [RHEA:18633]
  L-glutamine + H2O = L-glutamate + NH4(+) [RHEA:15889]
Step 1 of 1: carbamoyl-phosphate synthase (glutamine-hydrolyzing) (EC 6.3.5.5); carbamoyl-phosphate synthase (ammonia) (EC 6.3.4.16). Genes: carB (EOW66_11470, A0A443LQZ9)
  hydrogencarbonate + L-glutamine + 2 ATP + H2O = carbamoyl phosphate + L-glutamate + 2 ADP + phosphate + 2 H(+) [RHEA:18633]
  hydrogencarbonate + NH4(+) + 2 ATP = carbamoyl phosphate + 2 ADP + phosphate + 2 H(+) [RHEA:18029]

Sub-pathway: L-arginine from L-ornithine and carbamoyl phosphate
Step 2 of 3: argininosuccinate synthase (EC 6.3.4.5). Genes: argG (EOW66_08700, A0A443LUD7)
  L-citrulline + L-aspartate + ATP = 2-(N(omega)-L-arginino)succinate + AMP + diphosphate + H(+) [RHEA:10932]
Step 3 of 3: argininosuccinate lyase (EC 4.3.2.1). Genes: argH (EOW66_02465, A0A3S3PIJ2)
  2-(N(omega)-L-arginino)succinate = fumarate + L-arginine [RHEA:24020]
